Protein lipoylation via endogenous pathway in Actinomadura coerulea

Class: Protein modification. Proteins placed by automatic annotation (unreviewed entries).

Sub-pathway: protein N(6)-(lipoyl)lysine from octanoyl-[acyl-carrier-protein]
Step 1 of 2: lipoyl(octanoyl) transferase (EC 2.3.1.181). Genes: lipB (BKA00_000546, A0A7X0KWT9)
  octanoyl-[ACP] + L-lysyl-[protein] = N(6)-octanoyl-L-lysyl-[protein] + holo-[ACP] + H(+) [RHEA:17665]
Step 2 of 2: lipoyl synthase (EC 2.8.1.8). Genes: lipA (BKA00_000544, A0A7X0KWU2)
  [[Fe-S] cluster scaffold protein carrying a second [4Fe-4S](2+) cluster] + N(6)-octanoyl-L-lysyl-[protein] + 2 oxidized [2Fe-2S]-[ferredoxin] + 2 S-adenosyl-L-methionine + 4 H(+) = [[Fe-S] cluster scaffold protein] + N(6)-[(R)-dihydrolipoyl]-L-lysyl-[protein] + 4 Fe(3+) + 2 hydrogen sulfide + 2 5'-deoxyadenosine + 2 L-methionine + 2 reduced [2Fe-2S]-[ferredoxin] [RHEA:16585]
